Organism: Zea mays CML69
Source: MaizeGDB_E2P2_CML69 E2P2 pathway table (computationally predicted pathway/genome database)

Steps:
1. a phytochelatin + glutathione => a phytochelatin + glycine (EC 2.3.2.15)
   enzyme: glutathione gamma-glutamylcysteinyltransferase, encoded by Zm00020ab081880, Zm00020ab340860, Zm00020ab343100

Genes (3): Zm00020ab081880, Zm00020ab340860, Zm00020ab343100

The pathway described above is: phytochelatins biosynthesis

Identifier: PWY-6745
Synonyms: biosynthesis of heavy metal-binding ligands
Pathway class: Detoxification
Evidence in the reference record: computational

Summary (from the reference record of this pathway):
Phytochelatins are oligomers of glutathione that function as metal chelators and are vital for heavy metal detoxification by organisms [PMID 19224399]. They are widely distributed among living organisms including fungi, algae, nematodes and higher plants. Phytochelatins are formed by the action of the enzyme phytochelatin synthase [PMID 21369921]. The enzyme mechanism has been studied in detail and it appears that the substrate is glutathione molecules with blocked thiol groups. Increase in the amount of heavy metals leads to glutathione being blocked, which in turn results in increased phytochelatin synthase activity in the cells [PMID 19067014, 19017114]. In higher plants the phytochelatins are transported to the vacuoles for the sequestering of metal ions away from proteins in the cytosol.
